One subsystem of EMBL GEMs Arsenicibacter rosenii SM 1, a genome-scale metabolic model of Arsenicibacter rosenii SM 1: 4 reactions and 1 gene.
The model file names no subsystems; reactions are grouped by the subsystem or pathway that their identifiers have in BiGG, VMH, KEGG or MetaCyc, so a group may be only a fragment of its pathway.

1. PLCD
   H2O + Phosphatidyl 1D myo inositol → 1,2-Diacyl-sn-glycerol (dihexadecanoyl, n-C16:0) + H+ + 1D-myo-Inositol 1-phosphate  (cytosol)
   Genes: WP_083422268.1

2. PLIPA1E160, EC 3.1.1.32
   H2O + Phosphatidylethanolamine (dihexadecanoyl, n-C16:0) → 2-Acyl-sn-glycero-3-phosphoethanolamine (n-C16:0) + H+ + Hexadecanoate (n-C16:0)  (cytosol)

3. PLIPA1E180, EC 3.1.1.32
   H2O + Phosphatidylethanolamine (dioctadecanoyl, n-C18:0) → 2-Acyl-sn-glycero-3-phosphoethanolamine (n-C18:0) + H+ + Octadecanoate (n-C18:0)  (cytosol)

4. FAS200
   3 H+ + Malonyl-CoA + 2 NADPH + Octadecanoate (n-C18:0) → CO2 + CoA + H2O + 2 NADP+ + Arachidic acid  (cytosol)

Subsystem: Fatty Acid Metabolism